Peptidoglycan biosynthesis in Bradyrhizobium rifense

Class: Cell wall biogenesis. Proteins placed by automatic annotation (unreviewed entries).

Member: D-alanine--D-alanine ligase (EC 6.3.2.4). Genes: ddl (FXB40_44525, A0A5D3K1Y3)
  2 D-alanine + ATP = D-alanyl-D-alanine + ADP + phosphate + H(+) [RHEA:11224]
Member: UDP-N-acetylmuramate dehydrogenase (EC 1.3.1.98). Genes: murB (FXB40_30195, A0A5D3KAS3)
  UDP-N-acetyl-alpha-D-muramate + NADP(+) = UDP-N-acetyl-3-O-(1-carboxyvinyl)-alpha-D-glucosamine + NADPH + H(+) [RHEA:12248]
Member: glutamate racemase (EC 5.1.1.3). Genes: murI (FXB40_15560, A0A5D3KIP1)
  L-glutamate = D-glutamate [RHEA:12813]
Member: UDP-N-acetylmuramoyl-L-alanine--D-glutamate ligase (EC 6.3.2.9). Genes: murD (FXB40_30170, A0A5D3KDH9)
  UDP-N-acetyl-alpha-D-muramoyl-L-alanine + D-glutamate + ATP = UDP-N-acetyl-alpha-D-muramoyl-L-alanyl-D-glutamate + ADP + phosphate + H(+) [RHEA:16429]
Member: UDP-N-acetylglucosamine 1-carboxyvinyltransferase (EC 2.5.1.7). Genes: murA (FXB40_39135, A0A5D3K9D9)
  phosphoenolpyruvate + UDP-N-acetyl-alpha-D-glucosamine = UDP-N-acetyl-3-O-(1-carboxyvinyl)-alpha-D-glucosamine + phosphate [RHEA:18681]
Member: UDP-N-acetylmuramate--L-alanine ligase (EC 6.3.2.8). Genes: murC (FXB40_30190, A0A5D3K6S2)
  UDP-N-acetyl-alpha-D-muramate + L-alanine + ATP = UDP-N-acetyl-alpha-D-muramoyl-L-alanine + ADP + phosphate + H(+) [RHEA:23372]
Member: UDP-N-acetylmuramoyl-L-alanyl-D-glutamate--2,6-diaminopimelate ligase (EC 6.3.2.13). Genes: murE (FXB40_30155, A0A5D3K8U2)
  UDP-N-acetyl-alpha-D-muramoyl-L-alanyl-D-glutamate + meso-2,6-diaminopimelate + ATP = UDP-N-acetyl-alpha-D-muramoyl-L-alanyl-gamma-D-glutamyl-meso-2,6-diaminopimelate + ADP + phosphate + H(+) [RHEA:23676]
Member: peptidoglycan glycosyltransferase (EC 2.4.99.28). Genes: FXB40_20400 (A0A5D3KB28), mtgA (FXB40_38575, A0A5D3KDD6), FXB40_38740 (A0A5D3KE56), FXB40_01480 (A0A5D3KNS2), pbpC (FXB40_02585, A0A5D3KS68)
  [GlcNAc-(1->4)-Mur2Ac(oyl-L-Ala-gamma-D-Glu-L-Lys-D-Ala-D-Ala)](n)-di-trans,octa-cis-undecaprenyl diphosphate + beta-D-GlcNAc-(1->4)-Mur2Ac(oyl-L-Ala-gamma-D-Glu-L-Lys-D-Ala-D-Ala)-di-trans,octa-cis-undecaprenyl diphosphate = [GlcNAc-(1->4)-Mur2Ac(oyl-L-Ala-gamma-D-Glu-L-Lys-D-Ala-D-Ala)](n+1)-di-trans,octa-cis-undecaprenyl diphosphate + di-trans,octa-cis-undecaprenyl diphosphate + H(+) [RHEA:23708]
Member: phospho-N-acetylmuramoyl-pentapeptide-transferase (EC 2.7.8.13). Genes: mraY (FXB40_30165, A0A5D3K6V6)
  UDP-N-acetyl-alpha-D-muramoyl-L-alanyl-gamma-D-glutamyl-meso-2,6-diaminopimeloyl-D-alanyl-D-alanine + di-trans,octa-cis-undecaprenyl phosphate = di-trans,octa-cis-undecaprenyl diphospho-N-acetyl-alpha-D-muramoyl-L-alanyl-D-glutamyl-meso-2,6-diaminopimeloyl-D-alanyl-D-alanine + UMP [RHEA:28386]
Member: undecaprenyldiphospho-muramoylpentapeptide beta-N-acetylglucosaminyltransferase (EC 2.4.1.227). Genes: murG (FXB40_30185, A0A5D3K9K8)
  di-trans,octa-cis-undecaprenyl diphospho-N-acetyl-alpha-D-muramoyl-L-alanyl-D-glutamyl-meso-2,6-diaminopimeloyl-D-alanyl-D-alanine + UDP-N-acetyl-alpha-D-glucosamine = di-trans,octa-cis-undecaprenyl diphospho-[N-acetyl-alpha-D-glucosaminyl-(1->4)]-N-acetyl-alpha-D-muramoyl-L-alanyl-D-glutamyl-meso-2,6-diaminopimeloyl-D-alanyl-D-alanine + UDP + H(+) [RHEA:31227]
Other members. Genes: FXB40_47150 (A0A5D3JUA8), FXB40_46350 (A0A5D3JZU0), FXB40_39850 (A0A5D3JZV4), FXB40_38185 (A0A5D3K0A2), FXB40_45870 (A0A5D3K147), FXB40_30315 (A0A5D3K5U3), FXB40_28305 (A0A5D3K819), FXB40_34800 (A0A5D3K890), FXB40_30000 (A0A5D3K8R0), FXB40_31450 (A0A5D3K8Y0), FXB40_25820 (A0A5D3KC09), FXB40_23145 (A0A5D3KCQ2), FXB40_21375 (A0A5D3KEB3), murJ (FXB40_27455, A0A5D3KEV2), FXB40_13825 (A0A5D3KFF0), FXB40_35575 (A0A5D3KG18), FXB40_32690 (A0A5D3KH83), FXB40_29365 (A0A5D3KIW1), FXB40_09700 (A0A5D3KMB0), murJ (FXB40_17850, A0A5D3KR25), FXB40_03065 (A0A5D3KS57)
